Pathway: Stilbenoid, diarylheptanoid and gingerol biosynthesis - Citrus sinensis (Valencia orange)
KEGG pathway cit00945
Organism: Citrus sinensis (Valencia orange) (Eukaryotes > Plants > Eudicots > Rue family)
The steps and any description are KEGG's general ones. This genome's genes are matched to them by orthology.
Class: Metabolism > Biosynthesis of other secondary metabolites

Stilbenoids are a group of phenolic compounds, biosynthetically interrelated through their common origin from a C6-C2-C6 intermediate, such as resveratol found in grapes. Stilbenoids can also exist as glycosides (e.g., piceid). Combretastatins are potentially useful stilbenoid natural products with known antitumor activity. Diarylheptanoid is a compound group having phenyl rings at 1,7 positions of n-heptane (C6-C7-C6), such as curcumin found in the ginger family. [6]-Gingerol is a major active component of ginger and has diverse pharmacologic effects.

Reactions
  Cinnamoyl-CoA => p-Coumaroyl-CoA. Cinnamoyl-CoA + [Reduced NADPH---hemoprotein reductase] + Oxygen <=> p-Coumaroyl-CoA + [Oxidized NADPH---hemoprotein reductase] + H2O (R08815, EC 1.14.14.91). Catalysed by trans-cinnamate 4-monooxygenase: C4H1 (102577934), C4H2 (102578013).
  p-Coumaroyl-CoA => 4-Coumaroylshikimate. p-Coumaroyl-CoA + Shikimate <=> CoA + 4-Coumaroylshikimate (R02416, EC 2.3.1.133). Catalysed by shikimate O-hydroxycinnamoyltransferase: 102609895, 102613545, 102614148, 102616683, 102617597, 102617991, 102618272, 102618363, 102619195, 102621641, 102623263, 102623563, 102624577, 102624810, 102625261, 102625849, 102626487, 102628720, 102630515, 112498336, 127902550.
  4-Coumaroylshikimate => 5-O-Caffeoylshikimic acid. 4-Coumaroylshikimate + [Reduced NADPH---hemoprotein reductase] + Oxygen <=> 5-O-Caffeoylshikimic acid + [Oxidized NADPH---hemoprotein reductase] + H2O (R06582, EC 1.14.14.96). Catalysed by 5-O-(4-coumaroyl)-D-quinate 3'-monooxygenase: 102623337, 102624231, 127902134.
  5-O-Caffeoylshikimic acid => Caffeoyl-CoA. 5-O-Caffeoylshikimic acid + CoA <=> Caffeoyl-CoA + Shikimate (R07433, EC 2.3.1.133). Catalysed by shikimate O-hydroxycinnamoyltransferase: 102609895, 102613545, 102614148, 102616683, 102617597, 102617991, 102618272, 102618363, 102619195, 102621641, 102623263, 102623563, 102624577, 102624810, 102625261, 102625849, 102626487, 102628720, 102630515, 112498336, 127902550.
  Caffeoyl-CoA => Feruloyl-CoA. S-Adenosyl-L-methionine + Caffeoyl-CoA <=> S-Adenosyl-L-homocysteine + Feruloyl-CoA (R01942, EC 2.1.1.104). Catalysed by caffeoyl-CoA O-methyltransferase: 102616576, 102617076, 102617232, 102619432, 102622674, 102627979, 112495545.
  p-Coumaroyl-CoA => p-Coumaroyl quinic acid. p-Coumaroyl-CoA + Quinate <=> CoA + p-Coumaroyl quinic acid (R07432, EC 2.3.1.133). Catalysed by shikimate O-hydroxycinnamoyltransferase: 102609895, 102613545, 102614148, 102616683, 102617597, 102617991, 102618272, 102618363, 102619195, 102621641, 102623263, 102623563, 102624577, 102624810, 102625261, 102625849, 102626487, 102628720, 102630515, 112498336, 127902550.
  p-Coumaroyl quinic acid => Chlorogenate. p-Coumaroyl quinic acid + [Reduced NADPH---hemoprotein reductase] + Oxygen <=> Chlorogenate + [Oxidized NADPH---hemoprotein reductase] + H2O (R04342, EC 1.14.14.96). Catalysed by 5-O-(4-coumaroyl)-D-quinate 3'-monooxygenase: 102623337, 102624231, 127902134.
  Chlorogenate => Caffeoyl-CoA. Caffeoyl-CoA + Quinate <=> CoA + Chlorogenate (R01945, EC 2.3.1.133). Catalysed by shikimate O-hydroxycinnamoyltransferase: 102609895, 102613545, 102614148, 102616683, 102617597, 102617991, 102618272, 102618363, 102619195, 102621641, 102623263, 102623563, 102624577, 102624810, 102625261, 102625849, 102626487, 102628720, 102630515, 112498336, 127902550.

Compounds on the reference map, across all species
p-Coumaroyl-CoA; Caffeoyl-CoA; Feruloyl-CoA; Cinnamoyl-CoA; Chlorogenate; Pinosylvin; 4-Coumaroylshikimate; Resveratrol; Piceatannol; Pterostilbene; 5-O-Caffeoylshikimic acid; Curcumin; [6]-Gingerol; p-Coumaroyl quinic acid; p-Coumaroyl-diketide-CoA; Feruloyl-diketide-CoA; Demethoxycurcumin; Bisdemethoxycurcumin; 1-(4-Hydroxyphenyl)-1-decene-3,5-dione; 1-(3,4-Dihydroxyphenyl)-1-decene-3,5-dione; 1-Dehydro-[6]-gingerdione; 5-Hydroxy-1-(4-hydroxyphenyl)-3-decanone; 1-(3,4-Dihydroxyphenyl)-5-hydroxy-3-decanone; Curcumin monoglucoside; Curcumin diglucoside

Related pathways
  Phenylpropanoid biosynthesis
